Pathway: Propanoate metabolism - Prosopis cineraria
KEGG pathway pcin00640
Organism: Prosopis cineraria (Eukaryotes > Plants > Eudicots > Pea family)
Genes are placed on KEGG's reference pathway by orthology. The organism may not use every step.
Class: Metabolism > Carbohydrate metabolism

Malonate semialdehyde pathway, propanoyl-CoA => acetyl-CoA (module M00013, partly present)
Step 1: Propanoyl-CoA <=> Propenoyl-CoA. Propanoyl-CoA + Oxygen <=> Propenoyl-CoA + Hydrogen peroxide (R12356, EC 1.3.3.6). Catalysed by acyl-CoA oxidase: 129320698, 129321349, 129299287, 129299370, 129311640, 129300708, 129301192, 129288224, 129316271.
Step 2: Propenoyl-CoA <=> 3-Hydroxypropionyl-CoA. 3-Hydroxypropionyl-CoA <=> Propenoyl-CoA + H2O (R03045, EC 4.2.1.17). Catalysed by enoyl-CoA hydratase: 129295189, 129307941.
Step 3: 3-Hydroxypropionyl-CoA => 3-Hydroxypropanoate. 3-Hydroxypropanoate + CoA <=> 3-Hydroxypropionyl-CoA + H2O (R03158, EC 3.1.2.4). Catalysed by 3-hydroxyisobutyryl-CoA hydrolase: 129291002, 129292276, 129292410, 129293797, 129293814, 129295465, 129302277, 129314110, 129288429, 129303145.
Step 4: 3-Hydroxypropanoate <=> 3-Oxopropanoate. 3-Hydroxypropanoate + NAD+ <=> 3-Oxopropanoate + NADH + H+ (R01608, EC 1.1.1.59). Catalysed by 3-hydroxyisobutyrate/3-hydroxypropionate dehydrogenase: 129285249.
Step 5: 3-Oxopropanoate => Acetyl-CoA. 3-Oxopropanoate + CoA + NAD+ <=> Acetyl-CoA + CO2 + NADH + H+ (R00705, EC 1.2.1.18, 1.2.1.27). Catalysed by malonate-semialdehyde dehydrogenase (acetylating) / methylmalonate-semialdehyde dehydrogenase: 129286717. Alternatively: 3-Oxopropanoate + CoA + NADP+ <=> Acetyl-CoA + CO2 + NADPH + H+ (R00706, EC 1.2.1.18). Catalysed by malonate-semialdehyde dehydrogenase (acetylating) / methylmalonate-semialdehyde dehydrogenase: 129286717.

Further reactions
- (2S,3R)-3-Hydroxybutane-1,2,3-tricarboxylate <=> Succinate. (2S,3R)-3-Hydroxybutane-1,2,3-tricarboxylate <=> Pyruvate + Succinate (R00409, EC 4.1.3.30). Catalysed by isocitrate/methylisocitrate lyase: 129314511.
- Propanoyl-CoA <=> Propionyladenylate. Propionyladenylate + CoA <=> AMP + Propanoyl-CoA (R00926, EC 6.2.1.1). Catalysed by acetyl-CoA synthetase: 129306085, 129306123.
- Propionyladenylate <=> Propanoate. ATP + Propanoate <=> Diphosphate + Propionyladenylate (R01354, EC 6.2.1.1). Catalysed by acetyl-CoA synthetase: 129306085, 129306123.
- Thiamin diphosphate + 2-Oxobutanoate => 2-(alpha-Hydroxypropyl)thiamine diphosphate. 2-Oxobutanoate + Thiamin diphosphate <=> 2-(alpha-Hydroxypropyl)thiamine diphosphate + CO2 (R10996, EC 1.2.4.4). Catalysed by 2-oxoisovalerate dehydrogenase E1 component subunit alpha: 129319469, 129303442; 2-oxoisovalerate dehydrogenase E1 component subunit beta: 129308585.
- 2-(alpha-Hydroxypropyl)thiamine diphosphate + Enzyme N6-(lipoyl)lysine <=> Enzyme N6-(S-propyldihydrolipoyl)lysine + Thiamin diphosphate (R10997, EC 1.2.4.4). Catalysed by 2-oxoisovalerate dehydrogenase E1 component subunit alpha: 129319469, 129303442; 2-oxoisovalerate dehydrogenase E1 component subunit beta: 129308585.
- Enzyme N6-(S-propyldihydrolipoyl)lysine => Enzyme N6-(dihydrolipoyl)lysine + Propanoyl-CoA. Propanoyl-CoA + Enzyme N6-(dihydrolipoyl)lysine <=> CoA + Enzyme N6-(S-propyldihydrolipoyl)lysine (R10998, EC 2.3.1.168). Catalysed by 2-oxoisovalerate dehydrogenase E2 component (dihydrolipoyl transacylase): 129309823, 129296925.
- Enzyme N6-(dihydrolipoyl)lysine => Enzyme N6-(lipoyl)lysine. Enzyme N6-(dihydrolipoyl)lysine + NAD+ <=> Enzyme N6-(lipoyl)lysine + NADH + H+ (R07618, EC 1.8.1.4). Catalysed by dihydrolipoyl dehydrogenase: 129293605, 129307861, 129321714, 129310030.
- Acetyl-CoA => Malonyl-CoA. ATP + Acetyl-CoA + HCO3- <=> ADP + Orthophosphate + Malonyl-CoA (R00742, EC 6.4.1.2). Catalysed by acetyl-CoA carboxylase, biotin carboxylase subunit: 129284977; acetyl-CoA carboxylase carboxyl transferase subunit alpha: 129288520, 129290808; acetyl-CoA carboxylase carboxyl transferase subunit beta: accD (55764250), 129289277; acetyl-CoA carboxylase biotin carboxyl carrier protein: 129306215, 129285928; acetyl-CoA carboxylase / biotin carboxylase 1: 129294496, 129302203.
- Malonyl-CoA => Acetyl-CoA. Malonyl-CoA <=> Acetyl-CoA + CO2 (R00233, EC 4.1.1.9). Catalysed by malonyl-CoA decarboxylase: 129293369, 129293743, 129301397.
- (S)-Methylmalonate semialdehyde => Propanoyl-CoA. (S)-Methylmalonate semialdehyde + CoA + NAD+ <=> Propanoyl-CoA + CO2 + NADH + H+ (R00935, EC 1.2.1.27). Catalysed by malonate-semialdehyde dehydrogenase (acetylating) / methylmalonate-semialdehyde dehydrogenase: 129286717.
- Succinate <=> Succinyl-CoA. GTP + Succinate + CoA <=> GDP + Orthophosphate + Succinyl-CoA (R00432, EC 6.2.1.4). Catalysed by succinyl-CoA synthetase alpha subunit: 129292418, 129306127, 129295698, 129301473; succinyl-CoA synthetase beta subunit: 129306237.
- 2-Hydroxybutanoic acid <=> 2-Oxobutanoate. 2-Hydroxybutanoic acid + NAD+ <=> 2-Oxobutanoate + NADH + H+ (R01000, EC 1.1.1.27). Catalysed by L-lactate dehydrogenase: 129321689, 129310267, 129297963, 129311904, 129312091.
